Dimethylallyl diphosphate biosynthesis in Candidatus Synechococcus spongiarum LMB bulk15M

Class: Isoprenoid biosynthesis. Proteins placed by automatic annotation (unreviewed entries).

Sub-pathway: dimethylallyl diphosphate from (2E)-4-hydroxy-3-methylbutenyl diphosphate
Step 1 of 1: 4-hydroxy-3-methylbut-2-enyl diphosphate reductase (EC 1.17.7.4). Genes: ispH (BV61_06595, A0A1T1CC53)
  isopentenyl diphosphate + 2 oxidized [2Fe-2S]-[ferredoxin] + H2O = (2E)-4-hydroxy-3-methylbut-2-enyl diphosphate + 2 reduced [2Fe-2S]-[ferredoxin] + 2 H(+) [RHEA:24488]
  dimethylallyl diphosphate + 2 oxidized [2Fe-2S]-[ferredoxin] + H2O = (2E)-4-hydroxy-3-methylbut-2-enyl diphosphate + 2 reduced [2Fe-2S]-[ferredoxin] + 2 H(+) [RHEA:24825]
